Cell cycle organisation > cell cycle control > cyclin-dependent regulation > cyclin-dependent protein kinase complex
Oryza sativa Kitaake, MapMan bin assignment (PLAZA 5.0)

Identifier: 13.1.1.2
Parent bin: Cell cycle organisation > cell cycle control > cyclin-dependent regulation
Child terms with annotated genes: Cell cycle organisation > cell cycle control > cyclin-dependent regulation > cyclin-dependent protein kinase complex > catalytic component CDKA (3); Cell cycle organisation > cell cycle control > cyclin-dependent regulation > cyclin-dependent protein kinase complex > catalytic component CDKB (1); Cell cycle organisation > cell cycle control > cyclin-dependent regulation > cyclin-dependent protein kinase complex > catalytic component CDKC (3); Cell cycle organisation > cell cycle control > cyclin-dependent regulation > cyclin-dependent protein kinase complex > catalytic component CDKD (1); Cell cycle organisation > cell cycle control > cyclin-dependent regulation > cyclin-dependent protein kinase complex > catalytic component CDKE (1); Cell cycle organisation > cell cycle control > cyclin-dependent regulation > cyclin-dependent protein kinase complex > catalytic component CDKF (1); Cell cycle organisation > cell cycle control > cyclin-dependent regulation > cyclin-dependent protein kinase complex > catalytic component CDKG (2); Cell cycle organisation > cell cycle control > cyclin-dependent regulation > cyclin-dependent protein kinase complex > scaffolding component CKS (1)

Cell cycle organisation > cell cycle control > cyclin-dependent regulation > cyclin-dependent protein kinase complex > catalytic component CDKA (3):
- OsKitaake03g015700
- OsKitaake03g008500
- OsKitaake02g018700

Cell cycle organisation > cell cycle control > cyclin-dependent regulation > cyclin-dependent protein kinase complex > catalytic component CDKB (1):
OsKitaake01g433600

Cell cycle organisation > cell cycle control > cyclin-dependent regulation > cyclin-dependent protein kinase complex > catalytic component CDKC (3):
OsKitaake01g478700, OsKitaake05g147900, OsKitaake08g174700

Cell cycle organisation > cell cycle control > cyclin-dependent regulation > cyclin-dependent protein kinase complex > catalytic component CDKD (1):
- OsKitaake05g149600

Cell cycle organisation > cell cycle control > cyclin-dependent regulation > cyclin-dependent protein kinase complex > catalytic component CDKE (1):
- OsKitaake10g207900

Cell cycle organisation > cell cycle control > cyclin-dependent regulation > cyclin-dependent protein kinase complex > catalytic component CDKF (1):
OsKitaake06g142200

Cell cycle organisation > cell cycle control > cyclin-dependent regulation > cyclin-dependent protein kinase complex > catalytic component CDKG (2):
- OsKitaake02g236400
- OsKitaake04g177700

Cell cycle organisation > cell cycle control > cyclin-dependent regulation > cyclin-dependent protein kinase complex > scaffolding component CKS (1):
- OsKitaake03g037900
